Acetyl-CoA biosynthesis in Streptosporangium roseum DSM 43021

Class: Metabolic intermediate biosynthesis. Proteins placed by automatic annotation (unreviewed entries).

Sub-pathway: acetyl-CoA from acetate
Step 1 of 2: acetate kinase (EC 2.7.2.1). Genes: ackA (Sros_7970, D2AVH9), ackA (Sros_7535, D2BFQ5)
  acetate + ATP = acetyl phosphate + ADP [RHEA:11352]
Step 2 of 2: phosphate acetyltransferase (EC 2.3.1.8). Genes: Sros_7971 (D2AVI0)
  acetyl-CoA + phosphate = acetyl phosphate + CoA [RHEA:19521]
